Polypeptide chain elongation in Clostridium intestinale URNW

Class: Protein biosynthesis. Proteins placed by automatic annotation (unreviewed entries).

Other members. Genes: efp (CINTURNW_1426, U2PXH8)
